Methylglyoxal degradation in Maricaulis salignorans

Class: Secondary metabolite metabolism. Proteins placed by automatic annotation (unreviewed entries).

Sub-pathway: (R)-lactate from methylglyoxal
Step 2 of 2: hydroxyacylglutathione hydrolase (EC 3.1.2.6). Genes: gloB (SAMN04488568_11644, A0A1G9UTI9)
  an S-(2-hydroxyacyl)glutathione + H2O = a 2-hydroxy carboxylate + glutathione + H(+) [RHEA:21864]
